Organism: Algoriphagus chordae. Proteins placed by automatic annotation (unreviewed entries).

Sub-pathway: protoheme from protoporphyrin-IX
Step 1 of 1: protoporphyrin ferrochelatase (EC 4.98.1.1); coproporphyrin ferrochelatase (EC 4.99.1.9). Genes: hemH (LV85_01619, A0A2W7QX97)
  heme b + 2 H(+) = protoporphyrin IX + Fe(2+) [RHEA:22584]
  Fe-coproporphyrin III + 2 H(+) = coproporphyrin III + Fe(2+) [RHEA:49572]

Pathway: protoheme biosynthesis (porphyrin-containing compound metabolism) in Algoriphagus chordae.
